Protoporphyrin-IX biosynthesis in Pyrobaculum arsenaticum

Class: Porphyrin-containing compound metabolism. Proteins placed by automatic annotation (unreviewed entries).

Sub-pathway: 5-aminolevulinate from L-glutamyl-tRNA(Glu)
Step 1 of 2: glutamyl-tRNA reductase (EC 1.2.1.70). Genes: hemA (HC235_00985, A0A7L4P642), hemA (HC235_09325, A0A7L4PBQ1)
  (S)-4-amino-5-oxopentanoate + tRNA(Glu) + NADP(+) = L-glutamyl-tRNA(Glu) + NADPH + H(+) [RHEA:12344]
Step 2 of 2: glutamate-1-semialdehyde 2,1-aminomutase (EC 5.4.3.8). Genes: hemL (HC235_09290, A0A7L4PB09)
  (S)-4-amino-5-oxopentanoate = 5-aminolevulinate [RHEA:14265]

Sub-pathway: coproporphyrinogen-III from 5-aminolevulinate
Step 1 of 4: porphobilinogen synthase (EC 4.2.1.24). Genes: hemB (HC235_09260, A0A7L4PBJ2)
  2 5-aminolevulinate = porphobilinogen + 2 H2O + H(+) [RHEA:24064]
